# RNA degradation - Streptococcus periodonticum
KEGG pathway spei03018
Organism: Streptococcus periodonticum (Prokaryotes > Bacteria > Bacilli > Streptococcus)
The steps and any description are KEGG's general ones. This genome's genes are matched to them by orthology.
Class: Genetic Information Processing > Folding, sorting and degradation

Genes:
  EHW89_04760: phosphopyruvate hydratase [K01689; EC 4.2.1.11]
  pnp (EHW89_07505): polyribonucleotide nucleotidyltransferase [K00962; EC 2.7.7.8]
  rnr (EHW89_04035): ribonuclease R [K12573; EC 3.1.13.1]
  EHW89_06450: DEAD/DEAH box helicase [K05592; EC 5.6.2.7]
  EHW89_01880: ribonuclease Y [K18682; EC 3.1.-.-]
  EHW89_03370: ribonuclease J [K12574; EC 3.1.-.-]
  EHW89_08045: ribonuclease J [K12574; EC 3.1.-.-]
  pfkA (EHW89_05350): 6-phosphofructokinase [K00850; EC 2.7.1.11]
  dnaK (EHW89_07375): molecular chaperone DnaK [K04043]
  EHW89_01235: molecular chaperone GroEL [K04077; EC 5.6.1.7]
